5-phospho-alpha-D-ribose 1-diphosphate biosynthesis in Yersinia ruckeri

Class: Metabolic intermediate biosynthesis. Proteins placed by automatic annotation (unreviewed entries).

Sub-pathway: 5-phospho-alpha-D-ribose 1-diphosphate from D-ribose 5-phosphate (route I)
Step 1 of 1: ribose-phosphate diphosphokinase (EC 2.7.6.1). Genes: prsA (NCTC10476_00551, A0A085U8D1)
  D-ribose 5-phosphate + ATP = 5-phospho-alpha-D-ribose 1-diphosphate + AMP + H(+) [RHEA:15609]

Sub-pathway: 5-phospho-alpha-D-ribose 1-diphosphate from D-ribose 5-phosphate (route II)
Step 3 of 3: ribose 1,5-bisphosphate phosphokinase (EC 2.7.4.23). Genes: phnN (NCTC10476_01630, A0A085U979)
  alpha-D-ribose 1,5-bisphosphate + ATP = 5-phospho-alpha-D-ribose 1-diphosphate + ADP [RHEA:20109]

Not placed at a step:
Member: phosphopentomutase (EC 5.4.2.7). Genes: deoB (NCTC10476_01551, A0A085U2P4)
  2-deoxy-alpha-D-ribose 1-phosphate = 2-deoxy-D-ribose 5-phosphate [RHEA:27658]
  alpha-D-ribose 1-phosphate = D-ribose 5-phosphate [RHEA:18793]
